# Alanine, aspartate and glutamate metabolism - Scyliorhinus torazame (cloudy catshark)
KEGG pathway stoz00250
Organism: Scyliorhinus torazame (cloudy catshark) (Eukaryotes > Animals > other Vertebrates > Cartilaginous fishes)
Projected from a reference pathway through KEGG orthologs, so not all of it need apply to this organism.
Only part of this genome's gene assignments is listed here.
Class: Metabolism > Amino acid metabolism

[Reactions]
  L-Glutamate => 4-Aminobutanoate. L-Glutamate <=> 4-Aminobutanoate + CO2 (R00261, EC 4.1.1.15). Catalysed by glutamate decarboxylase: 140390654.
  L-Glutamate <=> Ammonia + 2-Oxoglutarate. L-Glutamate + NAD+ + H2O <=> 2-Oxoglutarate + Ammonia + NADH + H+ (R00243, EC 1.4.1.3). Catalysed by glutamate dehydrogenase (NAD(P)+): 140403666.
  L-Glutamate <=> Ammonia + 2-Oxoglutarate. L-Glutamate + NADP+ + H2O <=> 2-Oxoglutarate + Ammonia + NADPH + H+ (R00248, EC 1.4.1.3). Catalysed by glutamate dehydrogenase (NAD(P)+): 140403666.
  L-Glutamate => L-Glutamine. ATP + L-Glutamate + Ammonia <=> ADP + Orthophosphate + L-Glutamine (R00253, EC 6.3.1.2). Catalysed by glutamine synthetase: 140399111.
  L-Glutamine => Ammonia + L-Glutamate. L-Glutamine + H2O <=> L-Glutamate + Ammonia (R00256, EC 6.3.5.5). Catalysed by carbamoyl-phosphate synthase / aspartate carbamoyltransferase / dihydroorotase: cad (140410649).
  L-Glutamine => Carbamoyl phosphate. 2 ATP + L-Glutamine + HCO3- + H2O <=> 2 ADP + Orthophosphate + L-Glutamate + Carbamoyl phosphate (R00575, EC 6.3.5.5). Catalysed by carbamoyl-phosphate synthase / aspartate carbamoyltransferase / dihydroorotase: cad.
  L-Glutamine => D-Glucosamine 6-phosphate. L-Glutamine + D-Fructose 6-phosphate <=> L-Glutamate + D-Glucosamine 6-phosphate (R00768, EC 2.6.1.16). Catalysed by glutamine---fructose-6-phosphate transaminase (isomerizing): 140396854.
  L-Aspartate <=> Oxaloacetate. L-Aspartate + 2-Oxoglutarate <=> Oxaloacetate + L-Glutamate (R00355, EC 2.6.1.1). Catalysed by aspartate aminotransferase, mitochondrial: 140430872.
  L-Aspartate => N6-(1,2-Dicarboxyethyl)-AMP. GTP + IMP + L-Aspartate <=> GDP + Orthophosphate + N6-(1,2-Dicarboxyethyl)-AMP (R01135, EC 6.3.4.4). Catalysed by adenylosuccinate synthase: adss1 (140402158), adss2 (140427205).
  L-Aspartate => N-Carbamoyl-L-aspartate. Carbamoyl phosphate + L-Aspartate <=> Orthophosphate + N-Carbamoyl-L-aspartate (R01397, EC 2.1.3.2). Catalysed by carbamoyl-phosphate synthase / aspartate carbamoyltransferase / dihydroorotase: cad.
  L-Aspartate => N-(L-Arginino)succinate. ATP + L-Citrulline + L-Aspartate <=> AMP + Diphosphate + N-(L-Arginino)succinate (R01954, EC 6.3.4.5). Catalysed by argininosuccinate synthase: ass1 (140399247).
